EMBL GEMs Ferrimonas futtsuensis DSM 18154: Transport, extracellular
Organism: Ferrimonas futtsuensis DSM 18154
35 reactions and 30 genes.
The model file names no subsystems; reactions are grouped by the subsystem or pathway that their identifiers have in BiGG, VMH, KEGG or MetaCyc, so a group may be only a fragment of its pathway.

reaction | equation | compartment | EC | gene rule | PMID
Acetaldehyde reversible transport | Acetaldehyde [extracellular space] ⇌ Acetaldehyde [cytosol] | several | - | none (spontaneous) | -
L alanine reversible transport via proton symport | L-Alanine [extracellular space] + H+ [extracellular space] ⇌ L-Alanine [cytosol] + H+ [cytosol] | several | - | WP_028110404.1 or WP_035385420.1 | -
Alanine-Sodium symporter | L-Alanine [extracellular space] + Sodium [extracellular space] → L-Alanine [cytosol] + Sodium [cytosol] | several | - | WP_028110784.1 or WP_035385420.1 | -
Butyrate transport via proton symport, reversible | Butyrate (n-C4:0) [extracellular space] + H+ [extracellular space] ⇌ Butyrate (n-C4:0) [cytosol] + H+ [cytosol] | several | - | - | -
Choline transport via proton symport | Choline [extracellular space] + H+ [extracellular space] ⇌ Choline [cytosol] + H+ [cytosol] | several | - | WP_084643983.1 | -
CO2 transporter via diffusion | CO2 [extracellular space] ⇌ CO2 [cytosol] | several | - | none (spontaneous) | -
Carnitine/butyrobetaine antiporter | Gamma-butyrobetaine [cytosol] + L-Carnitine [extracellular space] → L-Carnitine [cytosol] + Gamma-butyrobetaine [extracellular space] | several | - | WP_051216168.1 | -
Deoxyadenosine transport in via proton symport | Deoxyadenosine [extracellular space] + H+ [extracellular space] → Deoxyadenosine [cytosol] + H+ [cytosol] | several | - | WP_028109854.1 | -
Deoxycytidine transport in via proton symport | Deoxycytidine [extracellular space] + H+ [extracellular space] → Deoxycytidine [cytosol] + H+ [cytosol] | several | - | WP_028109854.1 | -
D lactate transport via proton symport | H+ [extracellular space] + D-Lactate [extracellular space] ⇌ H+ [cytosol] + D-Lactate [cytosol] | several | - | WP_035385009.1 | -
Deoxyribose transport via ABC system | ATP [cytosol] + H2O [cytosol] + Deoxyribose [extracellular space] → ADP [cytosol] + H+ [cytosol] + Phosphate [cytosol] + Deoxyribose [cytosol] | several | - | - | -
Deoxyuridine transport in via proton symport | Deoxyuridine [extracellular space] + H+ [extracellular space] → Deoxyuridine [cytosol] + H+ [cytosol] | several | - | WP_028109854.1 | -
Ethanolamine transport via diffusion  extracellular | Ethanolamine [extracellular space] ⇌ Ethanolamine [cytosol] | several | - | - | -
Formate transport via diffusion | Formate [extracellular space] ⇌ Formate [cytosol] | several | - | WP_051216355.1 | -
Glycine reversible transport via proton symport | Glycine [extracellular space] + H+ [extracellular space] ⇌ Glycine [cytosol] + H+ [cytosol] | several | - | WP_028110404.1 or WP_035385420.1 | -
H2O transport via diffusion | H2O [extracellular space] ⇌ H2O [cytosol] | several | - | none (spontaneous) | -
H2St | Hydrogen sulfide [extracellular space] ⇌ Hydrogen sulfide [cytosol] | several | - | none (spontaneous) | -
Indole transport via proton symport, reversible | H+ [extracellular space] + Indole [extracellular space] ⇌ H+ [cytosol] + Indole [cytosol] | several | - | WP_028109379.1 | -
Potassium reversible transport  via proton symport | H+ [extracellular space] + Potassium [extracellular space] → H+ [cytosol] + Potassium [cytosol] | several | - | WP_028110339.1 or WP_028110343.1 or WP_028110730.1 or WP_028110808.1 | -
Methanol diffusion | Methanol [extracellular space] ⇌ Methanol [cytosol] | several | - | - | -
Sodium proton antiporter  HNA is 11 | Sodium [cytosol] + H+ [extracellular space] → H+ [cytosol] + Sodium [extracellular space] | several | - | WP_028108035.1 or WP_028108038.1 or WP_028111014.1 or WP_084644023.1 | -
Sodium proton antiporter (H:NA is 1.5) | 2 Sodium [cytosol] + 3 H+ [extracellular space] → 3 H+ [cytosol] + 2 Sodium [extracellular space] | several | - | WP_028111038.1 or WP_028111046.1 | -
Ammonia reversible transport | Ammonium [extracellular space] ⇌ Ammonium [cytosol] | several | - | WP_028109693.1 (can also be spontaneous) | -
O2 transport  diffusion | O2 [extracellular space] ⇌ O2 [cytosol] | several | - | none (spontaneous) | -
Phosphate reversible transport via symport | H+ [extracellular space] + Phosphate [extracellular space] ⇌ H+ [cytosol] + Phosphate [cytosol] | several | - | WP_028109991.1 or WP_035385448.1 | -
Pantothenate sodium symporter | Sodium [extracellular space] + (R)-Pantothenate [extracellular space] ⇌ Sodium [cytosol] + (R)-Pantothenate [cytosol] | several | - | WP_028110279.1 | -
L proline reversible transport via proton symport | H+ [extracellular space] + L-Proline [extracellular space] ⇌ H+ [cytosol] + L-Proline [cytosol] | several | - | WP_028110748.1 | -
Na+/Proline-L symporter | Sodium [extracellular space] + L-Proline [extracellular space] → Sodium [cytosol] + L-Proline [cytosol] | several | - | WP_028110748.1 or WP_051215849.1 | -
L-serine via sodium symport | Sodium [extracellular space] + L-Serine [extracellular space] → Sodium [cytosol] + L-Serine [cytosol] | several | - | WP_028108864.1 | -
SO4t4 2 | 2 Sodium [extracellular space] + Sulfate [extracellular space] → 2 Sodium [cytosol] + Sulfate [cytosol] | several | - | WP_028108478.1 | -
Spermidine transport out via proton antiport | Spermidine [cytosol] + H+ [extracellular space] → H+ [cytosol] + Spermidine [extracellular space] | several | - | WP_051216028.1 | -
Succinate transport via proton symport | H+ [extracellular space] + Succinate [extracellular space] ⇌ H+ [cytosol] + Succinate [cytosol] | several | - | WP_035385411.1 | -
L-threonine  via sodium symport | Sodium [extracellular space] + L-Threonine [extracellular space] → Sodium [cytosol] + L-Threonine [cytosol] | several | - | WP_028108864.1 | -
Uracil transport via facilated diffusion | Uracil [extracellular space] ⇌ Uracil [cytosol] | several | - | WP_051215811.1 | -
Uridine transport in via proton symport | H+ [extracellular space] + Uridine [extracellular space] → H+ [cytosol] + Uridine [cytosol] | several | - | WP_028109854.1 | -